Organism: Neohortaea acidophila. Proteins placed by automatic annotation (unreviewed entries).

Sub-pathway: protoheme from protoporphyrin-IX
Step 1 of 1: protoporphyrin ferrochelatase (EC 4.98.1.1). Genes: BDY17DRAFT_301186 (A0A6A6PNZ7)
  heme b + 2 H(+) = protoporphyrin IX + Fe(2+) [RHEA:22584]

Pathway: protoheme biosynthesis (porphyrin-containing compound metabolism) in Neohortaea acidophila.
